Glyoxylate cycle in Plasticicumulans acidivorans

Class: Carbohydrate metabolism. Proteins placed by automatic annotation (unreviewed entries).

Sub-pathway: (S)-malate from isocitrate
Step 2 of 2: malate synthase (EC 2.3.3.9). Genes: glcB (C7443_110103, A0A317MTB0)
  glyoxylate + acetyl-CoA + H2O = (S)-malate + CoA + H(+) [RHEA:18181]
